Organism: Dioscorea dumetorum
Source: MapMan bin assignment (PLAZA 5.0)

Glutamine synthetase activities (4):
DDU058G0005, DDU376G0009, DDU049G0130, DDU524G0159

Glutamate synthase activities (1):
DDU613G0329

MapMan bin: Nutrient uptake > nitrogen assimilation > ammonium assimilation
Identifier: 25.1.4
Parent bin: Nutrient uptake > nitrogen assimilation
Child terms with annotated genes: Nutrient uptake > nitrogen assimilation > ammonium assimilation > glutamine synthetase activities (4); Nutrient uptake > nitrogen assimilation > ammonium assimilation > glutamate synthase activities (1)
